MapMan bin: Protein translocation > mitochondrion > outer mitochondrion membrane SAM insertion system > component Metaxin
Species: Oryza sativa ssp. japonica
Database: MapMan bin assignment (PLAZA 5.0)
Identifier: 23.2.2.2
Parent bin: Protein translocation > mitochondrion > outer mitochondrion membrane SAM insertion system

Genes assigned to this bin (1):
- LOC4340255 (mitochondrial outer membrane import complex protein METAXIN)
